A KEGG organism pathway
Organism: Streptomyces albireticuli (Prokaryotes > Bacteria > Actinomycetota > Streptomyces)
Projected from a reference pathway through KEGG orthologs, so not all of it need apply to this organism.

[Reactions]
* Succinate + Quinone => Fumarate + Hydroquinone. Quinone + Succinate <=> Hydroquinone + Fumarate (R02164, EC 1.3.5.1). Catalysed by succinate dehydrogenase flavoprotein subunit: sdhA (SMD11_2459), sdhA (SMD11_2663), sdhA (SMD11_4438); succinate dehydrogenase iron-sulfur subunit: sdhB (SMD11_2460), sdhB (SMD11_2664), sdhB (SMD11_4437); succinate dehydrogenase cytochrome b subunit: sdhC (SMD11_2661), sdhC (SMD11_4439); succinate dehydrogenase membrane anchor subunit: sdhD (SMD11_2662).
* Ubiquinone + NADH + H+ => Ubiquinol + NAD+. Ubiquinone + NADH + H+ + 4 H+ <=> Ubiquinol + NAD+ + 4 H+ (R11945, EC 7.1.1.2). Catalysed by NADH-quinone oxidoreductase subunit A: nuoA (SMD11_3762), nuoA (SMD11_3792); NADH-quinone oxidoreductase subunit B: nuoB (SMD11_3763), SMD11_3793; NADH-quinone oxidoreductase subunit C: nuoC (SMD11_3764), SMD11_3794; NADH-quinone oxidoreductase subunit D: nuoD (SMD11_3032), nuoD (SMD11_3765); NADH-quinone oxidoreductase subunit E: nuoE (SMD11_3766); NADH-quinone oxidoreductase subunit F: nuoF (SMD11_3767); NADH-quinone oxidoreductase subunit G: SMD11_3768; NADH-quinone oxidoreductase subunit H: nuoH (SMD11_3769), nuoH (SMD11_3795); NADH-quinone oxidoreductase subunit I: nuoI (SMD11_3770), nuoI (SMD11_3796); NADH-quinone oxidoreductase subunit J: nuoJ (SMD11_3771), nuoJ (SMD11_3797); NADH-quinone oxidoreductase subunit K: nuoK (SMD11_3772), nuoK (SMD11_3798); NADH-quinone oxidoreductase subunit L: nuoL (SMD11_3773), nuoL (SMD11_3799); NADH-quinone oxidoreductase subunit M: nuoM (SMD11_3774), nuoM (SMD11_3800); NADH-quinone oxidoreductase subunit N: nuoN (SMD11_3775), nuoN (SMD11_3801).

[Other genes on the map]
* ndh (SMD11_3683): NADH dehydrogenase [K03885; EC 1.6.5.9]
* ndh (SMD11_4117): FAD-dependent pyridine nucleotide-disulfide oxidoreductase [K03885; EC 1.6.5.9]
* qcrA (SMD11_4911): ubiquinol-cytochrome C reductase [K03890; EC 7.1.1.8]
* qcrB (SMD11_4912): ubiquinol-cytochrome c reductase cytochrome b subunit [K03891; EC 7.1.1.8]
* qcrC (SMD11_4910): cystathionine beta-lyase [K03889; EC 7.1.1.8]
* cyoE (SMD11_5102): protoheme IX farnesyltransferase [K02257; EC 2.5.1.141]
* cyoE (SMD11_6909): protoheme IX farnesyltransferase [K02257; EC 2.5.1.141]
* SMD11_4906: hypothetical protein [K27109; EC 7.1.1.9]
* coxC (SMD11_4909): cytochrome B561 [K02276; EC 7.1.1.9]
* coxA (SMD11_4905): cytochrome C oxidase subunit I [K02274; EC 7.1.1.9]
* coxA (SMD11_5252): cytochrome C oxidase subunit I [K02274; EC 7.1.1.9]
* coxB (SMD11_4904): cytochrome C oxidase subunit II [K02275; EC 7.1.1.9]
* SMD11_5105: cytochrome c oxidase subunit XV assembly protein [K02259; EC 1.17.99.9]
* cydA (SMD11_3373): cytochrome BD ubiquinol oxidase subunit I [K00425; EC 7.1.1.7]
* cydB (SMD11_3372): cytochrome C oxidase assembly protein [K00426; EC 7.1.1.7]
* SMD11_2206: ATP synthase F0F1 subunit alpha [K02111; EC 7.1.2.2, 7.2.2.1]
* SMD11_2204: ATP F0F1 synthase subunit beta [K02112; EC 7.1.2.2, 7.2.2.1]
* SMD11_2205: ATP synthase F0F1 subunit gamma [K02115]
* SMD11_2207: ATP synthase F0F1 subunit delta [K02113]
* SMD11_2203: ATP synthase subunit epsilon [K02114]
* SMD11_2210: ATP synthase F0F1 subunit A [K02108]
* SMD11_2208: ATP synthase F0F1 subunit B [K02109]
* SMD11_5040: ATP synthase F0 subunit B [K02109]
* SMD11_2209: ATP synthase subunit C [K02110]
* ppa (SMD11_1140): inorganic pyrophosphatase [K01507; EC 3.6.1.1]
* ppa (SMD11_3051): inorganic pyrophosphatase [K01507; EC 3.6.1.1]
* ppk (SMD11_2903): polyphosphate kinase [K00937; EC 2.7.4.1]

This pathway is Oxidative phosphorylation - Streptomyces albireticuli.
KEGG pathway salj00190
Class: Metabolism > Energy metabolism

[Modules complete in this genome]
* NADH:quinone oxidoreductase, prokaryotes (M00144)
* Succinate dehydrogenase, prokaryotes (M00149)
* Cytochrome bc1 complex respiratory unit (M00151)
* Cytochrome c oxidase, prokaryotes (M00155)
* F-type ATPase, prokaryotes and chloroplasts (M00157)
